Organism: Acanthamoeba castellanii str. Neff. Proteins placed by automatic annotation (unreviewed entries).

Member: diphosphomevalonate decarboxylase (EC 4.1.1.33). Genes: ACA1_175080 (L8HGY8)
  (R)-5-diphosphomevalonate + ATP = isopentenyl diphosphate + ADP + CO2 + phosphate [RHEA:23732]

Pathway: cholesterol biosynthesis (steroid biosynthesis) in Acanthamoeba castellanii str. Neff.
